EMBL GEMs Porphyrobacter neustonensis DSM 9434: Pyruvate metabolism
Organism: Porphyrobacter neustonensis DSM 9434
7 reactions and 6 genes.
The model file names no subsystems; reactions are grouped by the subsystem or pathway that their identifiers have in BiGG, VMH, KEGG or MetaCyc, so a group may be only a fragment of its pathway.

reaction | equation | compartment | EC | gene rule | PMID
ACKr: Acetate kinase | Acetate + ATP <-> Acetyl phosphate + ADP | cytosol | 2.7.2.15 | WP_068349692.1 | -
ACS: Acetyl-CoA synthetase | Acetate + ATP + CoA -> Acetyl-CoA + AMP + Diphosphate | cytosol | 6.2.1.1 | WP_068350887.1 or WP_082925490.1 | -
ALCD2x: Alcohol dehydrogenase (ethanol) | Ethanol + NAD+ <-> Acetaldehyde + H+ + NADH | cytosol | 1.1.1.71 | WP_068350512.1 | -
ALR3: Aldose reductase (acetol) | Acetol + H+ + NADPH -> (S)-Propane-1,2-diol + NADP+ | cytosol | - | - | -
LacR: Lactate racemase | L-Lactate <-> D-Lactate | cytosol | 5.1.2.1 | - | -
LALDO: D-Lactaldehyde NAD+ oxidoreductase (glutathione-formylating) | Reduced glutathione + D-Lactaldehyde + NAD+ <-> H+ + (R)-S-Lactoylglutathione + NADH | cytosol | - | WP_068350512.1 or WP_068350770.1 | -
OAADC: Oxaloacetate decarboxylase | H+ + Oxaloacetate -> CO2 + Pyruvate | cytosol | 4.1.1.3 | WP_068350868.1 | -

Genes: WP_068349692.1, WP_068350887.1, WP_082925490.1, WP_068350512.1, WP_068350770.1, WP_068350868.1